A KEGG organism pathway
Organism: Thermococcus paralvinellae (Prokaryotes > Archaea > Methanobacteriota > Thermococcus)
Derived from the reference map by orthology, which does not show that the pathway is active here.

## Reactions
4-Aminobutanoate <=> Succinate semialdehyde. 4-Aminobutanoate + 2-Oxoglutarate <=> Succinate semialdehyde + L-Glutamate (R01648, EC 2.6.1.19). Catalysed by 4-aminobutyrate aminotransferase: TES1_1307, TES1_1534, TES1_1719.
L-Glutamate <=> Ammonia + 2-Oxoglutarate. L-Glutamate + NAD+ + H2O <=> 2-Oxoglutarate + Ammonia + NADH + H+ (R00243, EC 1.4.1.3). Catalysed by glutamate dehydrogenase (NAD(P)+): TES1_0048.
L-Glutamate <=> Ammonia + 2-Oxoglutarate. L-Glutamate + NADP+ + H2O <=> 2-Oxoglutarate + Ammonia + NADPH + H+ (R00248, EC 1.4.1.13, 1.4.1.3). Catalysed by glutamate dehydrogenase (NAD(P)+): TES1_0048; glutamate synthase (NADPH) small chain: TES1_0951, TES1_0985, TES1_1520.
L-Glutamine + 2-Oxoglutarate => L-Glutamate. 2 L-Glutamate + NADP+ <=> L-Glutamine + 2-Oxoglutarate + NADPH + H+ (R00114, EC 1.4.1.13). Catalysed by glutamate synthase (NADPH) small chain: TES1_0951, TES1_0985, TES1_1520.
L-Glutamate => L-Glutamine. ATP + L-Glutamate + Ammonia <=> ADP + Orthophosphate + L-Glutamine (R00253, EC 6.3.1.2). Catalysed by glutamine synthetase: TES1_1682.
L-Glutamine => Ammonia + L-Glutamate. L-Glutamine + H2O <=> L-Glutamate + Ammonia (R00256, EC 6.3.5.5). Catalysed by carbamoyl-phosphate synthase large subunit: TES1_0501; carbamoyl-phosphate synthase small subunit: TES1_0500.
L-Glutamine => Carbamoyl phosphate. 2 ATP + L-Glutamine + HCO3- + H2O <=> 2 ADP + Orthophosphate + L-Glutamate + Carbamoyl phosphate (R00575, EC 6.3.5.5). Catalysed by carbamoyl-phosphate synthase large subunit: TES1_0501; carbamoyl-phosphate synthase small subunit: TES1_0500.
L-Glutamine => D-Glucosamine 6-phosphate. L-Glutamine + D-Fructose 6-phosphate <=> L-Glutamate + D-Glucosamine 6-phosphate (R00768, EC 2.6.1.16). Catalysed by glutamine---fructose-6-phosphate transaminase (isomerizing): TES1_0700.
L-Alanine <=> Pyruvate. L-Alanine + 2-Oxoglutarate <=> Pyruvate + L-Glutamate (R00258, EC 2.6.1.2). Catalysed by alanine-synthesizing transaminase: TES1_0354.
Pyruvate => L-Alanine. L-Alanine + NAD+ + H2O <=> Pyruvate + Ammonia + NADH + H+ (R00396, EC 1.4.1.1). Catalysed by alanine dehydrogenase: TES1_1055.
L-Alanine => Pyruvate. L-Alanine + Glyoxylate <=> Pyruvate + Glycine (R00369, EC 2.6.1.-). Catalysed by glyoxylate aminotransferase: TES1_0354.
L-Aspartate <=> Oxaloacetate. L-Aspartate + 2-Oxoglutarate <=> Oxaloacetate + L-Glutamate (R00355, EC 2.6.1.1). Catalysed by aspartate aminotransferase: TES1_0491, TES1_1311.
L-Asparagine => L-Aspartate. L-Asparagine + H2O <=> L-Aspartate + Ammonia (R00485, EC 3.5.1.1). Catalysed by L-asparaginase / beta-aspartyl-peptidase: TES1_1030.
L-Aspartate <=> D-Aspartate (R00491, EC 5.1.1.13). Catalysed by aspartate racemase: TES1_0399.
L-Aspartate <=> L-Asparagine. ATP + L-Aspartate + L-Glutamine + H2O <=> AMP + Diphosphate + L-Asparagine + L-Glutamate (R00578, EC 6.3.5.4). Catalysed by asparagine synthase (glutamine-hydrolysing): TES1_1129.
L-Aspartate => N6-(1,2-Dicarboxyethyl)-AMP. GTP + IMP + L-Aspartate <=> GDP + Orthophosphate + N6-(1,2-Dicarboxyethyl)-AMP (R01135, EC 6.3.4.4). Catalysed by adenylosuccinate synthase: TES1_1142.
N6-(1,2-Dicarboxyethyl)-AMP => Fumarate. N6-(1,2-Dicarboxyethyl)-AMP <=> Fumarate + AMP (R01083, EC 4.3.2.2). Catalysed by adenylosuccinate lyase: TES1_1077.
L-Aspartate => N-(L-Arginino)succinate. ATP + L-Citrulline + L-Aspartate <=> AMP + Diphosphate + N-(L-Arginino)succinate (R01954, EC 6.3.4.5). Catalysed by argininosuccinate synthase: TES1_0498.
N-(L-Arginino)succinate => Fumarate. N-(L-Arginino)succinate <=> Fumarate + L-Arginine (R01086, EC 4.3.2.1). Catalysed by argininosuccinate lyase: TES1_0499.

## Compounds on the reference map, across all species
Ammonia; Pyruvate; L-Glutamate; 2-Oxoglutarate; Oxaloacetate; L-Alanine; Succinate; L-Aspartate; L-Glutamine; Fumarate; L-Asparagine; Citrate; Carbamoyl phosphate; Succinate semialdehyde; 4-Aminobutanoate; D-Glucosamine 6-phosphate; D-Aspartate; N-Carbamoyl-L-aspartate; 2-Oxoglutaramate; N-Acetyl-L-aspartate; 2-Oxosuccinamate; 5-Phosphoribosylamine; N-(L-Arginino)succinate; N6-(1,2-Dicarboxyethyl)-AMP; (S)-1-Pyrroline-5-carboxylate; N-Acetylaspartylglutamate; beta-Citryl-L-glutamate; N-Acetylaspartylglutamylglutamate

The pathway described above: Alanine, aspartate and glutamate metabolism - Thermococcus paralvinellae
KEGG pathway ths00250
Class: Metabolism > Amino acid metabolism

## Related pathways
Glycolysis / Gluconeogenesis; Citrate cycle (TCA cycle); Arginine biosynthesis; Purine metabolism; Pyrimidine metabolism; Glycine, serine and threonine metabolism; Monobactam biosynthesis; Lysine biosynthesis; Arginine and proline metabolism; Histidine metabolism; beta-Alanine metabolism; Cyanoamino acid metabolism; D-Amino acid metabolism; Glutathione metabolism; Amino sugar and nucleotide sugar metabolism; Pyruvate metabolism; Glyoxylate and dicarboxylate metabolism; Butanoate metabolism; C5-Branched dibasic acid metabolism; Nicotinate and nicotinamide metabolism; Pantothenate and CoA biosynthesis; Porphyrin metabolism; Nitrogen metabolism
